Selenocysteinyl-tRNA(Sec) biosynthesis in Elstera cyanobacteriorum

Class: Aminoacyl-tRNA biosynthesis. Proteins placed by automatic annotation (unreviewed entries).

Sub-pathway: L-seryl-tRNA(Sec) from L-serine and tRNA(Sec)
Step 1 of 1: serine--tRNA ligase (EC 6.1.1.11). Genes: serS (CHR90_10080, A0A255XNX7)
  tRNA(Ser) + L-serine + ATP = L-seryl-tRNA(Ser) + AMP + diphosphate + H(+) [RHEA:12292]
  tRNA(Sec) + L-serine + ATP = L-seryl-tRNA(Sec) + AMP + diphosphate + H(+) [RHEA:42580]
